MapMan bin: Cytoskeleton organisation > actin and tubulin folding > CCT chaperonin folding complex > subunit theta (CCT8)
Species: Phyllostachys edulis
Database: MapMan bin assignment (PLAZA 5.0)
Identifier: 20.3.1.8
Parent bin: Cytoskeleton organisation > actin and tubulin folding > CCT chaperonin folding complex

Genes assigned to this bin (2):
- PH02Gene06424
- PH02Gene11295
